EMBL GEMs Anaplasma centrale str Israel, a genome-scale metabolic model of Anaplasma centrale str Israel: subsystems with one or two reactions
The model file names no subsystems; reactions are grouped by the subsystem or pathway that their identifiers have in BiGG, VMH, KEGG or MetaCyc, so a group may be only a fragment of its pathway.

Nucleotide Metabolism
1. Adenylate kinase (Inorganic triphosphate) (ADK2), EC 2.7.4.3
   AMP + Inorganic triphosphate ⇌ ADP + Diphosphate  (cytosol)
   Genes: WP_012880550.1
2. CTP synthase  NH3 (CTPS1), EC 6.3.4.2
   ATP + Ammonium + UTP → ADP + CTP + 2 H+ + Phosphate  (cytosol)
   Genes: WP_012880237.1

Nucleotides
1. Adenylate kinase (d form) (ADKd)
   DAMP + DATP ⇌ 2 DADP  (cytosol)
   Genes: WP_012880550.1

Methionine Metabolism
1. Adenosylhomocysteinase (AHCi), EC 3.3.1.1
   S-Adenosyl-L-homocysteine + H2O ⇌ Adenosine + L-Homocysteine  (cytosol)
2. Methionine adenosyltransferase (METAT), EC 2.5.1.6
   ATP + H2O + L-Methionine → S-Adenosyl-L-methionine + Phosphate + Diphosphate  (cytosol)
   Genes: WP_012880304.1

Coenzymes and prosthetic groups
1. 4 amino 5 hydroxymethyl 2 methylpyrimidine synthetase (AHMMPS_1)
   5-amino-1-(5-phospho-D-ribosyl)imidazole + H2O → 4-Amino-5-hydroxymethyl-2-methylpyrimidine + Glycolaldehyde + 0.5 O2 + Phosphate  (cytosol)
   Genes: WP_012880839.1

Purine metabolism (De novo)
1. Phosphoribosylaminoimidazole carboxylase  ATP dependent (AIRC1)
   5-amino-1-(5-phospho-D-ribosyl)imidazole + ATP + CO2 + H2O → 5-amino-1-(5-phospho-D-ribosyl)imidazole-4-carboxylate + ADP + 2 H+ + Phosphate  (cytosol)
   Genes: WP_012880453.1 and WP_049756276.1

TCA cycle
1. Pyruvate dehydrogenase (dihydrolipoamide dehydrogenase) reversible (PDHcr), EC 1.8.1.4
   NAD+ + Dihydrolipoamide → H+ + NADH + Lipoamide  (cytosol)
   Genes: WP_012880619.1
2. Oxoglutarate dehydrogenase (lipoamide) (AKGDa), EC 1.2.4.2
   2-Oxoglutarate + H+ + Lipoamide ⇌ CO2 + S Succinyldihydrolipoamide  (cytosol)
   Genes: WP_081440538.1

ATP-driven transport
1. L-asparagine transport via ABC system (ASNabc)
   ATP [cytosol] + H2O [cytosol] + L-Asparagine [extracellular space] → ADP [cytosol] + L-Asparagine [cytosol] + H+ [cytosol] + Phosphate [cytosol]

Alanine and Aspartate Metabolism
1. Aspartate transaminase (ASPTA), EC 2.6.1.1
   2-Oxoglutarate + L-Aspartate ⇌ L-Glutamate + Oxaloacetate  (cytosol)
   Genes: WP_041651215.1

Aromatic Compound degradation
1. Benzoylsuccinyl-CoA thiolase (BSCT)
   CoA + 4 H+ + O-Succinylbenzoyl-CoA ⇌ Succinyl-CoA + Benzoyl-CoA  (cytosol)
2. Succinyl:benzoate CoA transferase (SUCBZT1)
   4 H+ + Succinyl-CoA + Benzoate ⇌ Succinate + Benzoyl-CoA  (cytosol)

Nitrogen metabolism
1. Carbamate kinase (CBMKr), EC 2.7.2.2
   ATP + CO2 + Ammonium ⇌ ADP + Carbamoyl phosphate + 2 H+  (cytosol)

Secondary transporters
1. Chorismate transport inout via proton symport (CHORt2)
   H+ [extracellular space] + Chorismate [extracellular space] ⇌ Chorismate [cytosol] + H+ [cytosol]

Purine metabolism
1. Deoxyguanosine kinase (DGNSK), EC 2.7.1.113, 2.7.1.145, 2.7.1.74
   ATP + Deoxyguanosine → ADP + DGMP + H+  (cytosol)

Folate biosynthesis
1. Dihydroneopterin aldolase (DHNPA_1)
   Dihydroneopterin → Glycolaldehyde + 2 Amino 4 hydroxy 6 hydroxymethyl 7 8 dihydropteridine  (cytosol)
   Genes: WP_012880488.1
2. Dihydropteroate synthase (DHPS)
   4-Aminobenzoate + 2 Amino 4 hydroxy 6 hydroxymethyl 7 8 dihydropteridine → Dihydropteroate + H2O  (cytosol)
   Genes: WP_012880512.1

Lysine metabolism
1. D Lysine2 oxoglutarate aminotransferase (DLYSOXGAT)
   2-Oxoglutarate + D-Lysine ⇌ D-Glutamate + 6-Amino-2-oxohexanoate  (cytosol)
2. D Lysinepyruvate aminotransferase (DLYSPYRAT)
   Pyruvate + D-Lysine ⇌ D-Alanine + 6-Amino-2-oxohexanoate  (cytosol)

Fatty acid activation
1. Fatty-acid--CoA ligase (FACOAL200)
   ATP + CoA + Arachidic acid → AMP + Diphosphate + Arachidyl coenzyme A  (cytosol)

Fatty Acid Metabolism
1. FAO10
   ATP + 9 CoA + 7 FAD + 8 H2O + 8 NAD+ + Octadecenoate (n-C18:1) → 9 Acetyl-CoA + AMP + 7 FADH2 + 8 H+ + 8 NADH + Diphosphate  (cytosol)
2. FAS200
   3 H+ + Malonyl-CoA + 2 NADPH + Octadecanoate (n-C18:0) → CO2 + CoA + H2O + 2 NADP+ + Arachidic acid  (cytosol)

Transport, Outer Membrane
1. Fe-enterobactin transport via ton system (extracellular) (FEENTERtonex)
   Fe-enterobactin [extracellular space] + H+ [periplasm] → H+ [cytosol] + Fe-enterobactin [periplasm]
2. Salmochelin S4 Fe III transport via ton system extracellular (SALCHS4FEtonex)
   H+ [periplasm] + Salmochelin-S4-Fe-III [extracellular space] → H+ [cytosol] + Salmochelin-S4-Fe-III [periplasm]

Glycine, serine and threonine metabolism
1. Glycine-cleavage complex (GCCa), EC 1.4.4.2
   Glycine + H+ + Lipoylprotein → CO2 + S Aminomethyldihydrolipoylprotein  (cytosol)

One carbon pool by folate
1. Glycine cleavage complex (GCCb), EC 2.1.2.10
   5,6,7,8-Tetrahydrofolate + S Aminomethyldihydrolipoylprotein → 5,10-Methylenetetrahydrofolate + Ammonium + Dihydrolipolprotein  (cytosol)

Glycine and Serine Metabolism
1. Glycine hydroxymethyltransferase, reversible (GHMT2r), EC 2.1.2.1
   L-Serine + 5,6,7,8-Tetrahydrofolate ⇌ Glycine + H2O + 5,10-Methylenetetrahydrofolate  (cytosol)
   Genes: WP_012881008.1
2. D-serine deaminase (SERD_D), EC 4.3.1.18
   D-Serine → Ammonium + Pyruvate  (cytosol)

Glutamate metabolism
1. Glutamine synthetase (GLNS), EC 6.3.1.2
   ATP + L-Glutamate + Ammonium → ADP + L-Glutamine + H+ + Phosphate  (cytosol)
   Genes: WP_012880358.1 or WP_012880978.1
2. Glutamate dehydrogenase  NAD (GLUDxi), EC 1.4.1.4
   L-Glutamate + H2O + NAD+ → 2-Oxoglutarate + H+ + NADH + Ammonium  (cytosol)
   Genes: WP_041651232.1

Butanoate metabolism
1. HCO3 equilibration reaction (HCO3E), EC 4.2.1.1
   CO2 + H2O ⇌ H+ + Bicarbonate  (cytosol)
   Genes: none (spontaneous)

Citrate cycle (TCA cycle)
1. Isocitrate dehydrogenase (NAD) (ICDHx), EC 1.1.1.41
   Isocitrate + NAD+ ⇌ 2-Oxoglutarate + CO2 + NADH  (cytosol)
   Genes: WP_010268592.1

Valine, leucine, and isoleucine metabolism
1. Ketol-acid reductoisomerase (2,3-dihydroxy-3-methylbutanoate) (KARA1), EC 1.1.1.86
   (R)-2,3-Dihydroxy-3-methylbutanoate + NADP+ ⇌ (S)-2-Acetolactate + H+ + NADPH  (cytosol)
   Genes: WP_012880287.1
2. Valine transaminase (VALTA), EC 2.6.1.6
   2-Oxoglutarate + L-Valine ⇌ 3-Methyl-2-oxobutanoate + L-Glutamate  (cytosol)

Channel-type facilitator
1. Potassium transport out via proton antiport (Kt3r)
   Potassium [cytosol] + H+ [extracellular space] → H+ [cytosol] + Potassium [extracellular space]
   Genes: WP_012880242.1 or WP_012880584.1 or WP_012880993.1

Carbohydrates and related molecules
1. Methyl cis aconitase (MCA)
   2-Methylcitrate ⇌ Methylisocitrate  (cytosol)

NAD Metabolism
1. Nicotinate-mononucleotide adenylyltransferase (NADS2), EC 6.3.5.1
   ATP + Deamino-NAD+ + L-Glutamine + H2O → AMP + L-Glutamate + H+ + NAD+ + Diphosphate  (cytosol)
   Genes: WP_012880854.1

Biomass and maintenance functions
1. Nucleoside-triphosphatase (ATP) (NTP1), EC 3.6.4.9
   ATP + H2O → ADP + H+ + Phosphate  (cytosol)
   Genes: WP_012880401.1 or WP_041651441.1
2. ATP maintenance requirement (ATPM), EC 3.6.1.15, 3.6.1.3, 3.6.1.5
   ATP + H2O → ADP + H+ + Phosphate  (cytosol)
   Genes: none (spontaneous)

Nitrite metabolism
1. NTRARz
   Nitrate + Reduced thioredoxin → H2O + Nitrite + Oxidized thioredoxin  (cytosol)
   Genes: WP_012880789.1

Propanoate metabolism
1. Propionyl-CoA carboxylase (PPCOAC), EC 6.4.1.3
   ATP + Bicarbonate + Propanoyl-CoA → ADP + H+ + (S)-Methylmalonyl-CoA + Phosphate  (cytosol)

Central Metabolism
1. Pyruvate,phosphate dikinase. (PPDK), EC 2.7.9.1
   ATP + Phosphate + Pyruvate → AMP + H+ + Phosphoenolpyruvate + Diphosphate  (cytosol)
   Genes: WP_012880992.1

Histidine metabolism
1. Phosphoribosylpyrophosphate synthetase (PRPPS), EC 2.7.6.1
   ATP + Alpha-D-Ribose 5-phosphate ⇌ AMP + H+ + 5-Phospho-alpha-D-ribose 1-diphosphate  (cytosol)
   Genes: WP_012880457.1

Pentose and glucuronate interconversions
1. Ribitol transport in via proton symporter (Rbtt2)
   H+ [extracellular space] + Ribitol [extracellular space] → H+ [cytosol] + Ribitol [cytosol]
2. Ribitol dehydrogenase (RBTDG), EC 1.1.1.56
   NAD+ + Ribitol ⇌ H+ + NADH + D-Ribulose  (cytosol)

Oxidoreduction of electron transfer metabolites
1. Succinyl-coA reductase (NADPH) (SSCOARy), EC 1.2.1.76
   H+ + NADPH + Succinyl-CoA ⇌ CoA + NADP+ + Succinic semialdehyde  (cytosol)

Cofactor and Prosthetic Group Metabolism
1. Hydrogen peroxide reductase (thioredoxin) (THIORDXi), EC 1.11.1.16
   Hydrogen peroxide + Reduced thioredoxin → 2 H2O + Oxidized thioredoxin  (cytosol)
   Genes: WP_012880678.1 and WP_012881052.1